Organism: Pseudoduganella dura. Proteins placed by automatic annotation (unreviewed entries).

Member: lipid IVA 3-deoxy-D-manno-octulosonic acid transferase (EC 2.4.99.12). Genes: GJV26_17885 (A0A6I3XFK0)
  lipid IVA (E. coli) + CMP-3-deoxy-beta-D-manno-octulosonate = alpha-Kdo-(2->6)-lipid IVA (E. coli) + CMP + H(+) [RHEA:28066]

Pathway: LPS core biosynthesis (bacterial outer membrane biogenesis) in Pseudoduganella dura.
